Pathway: Flagellar assembly - Sulfurospirillum halorespirans
KEGG pathway shal02040
Organism: Sulfurospirillum halorespirans (Prokaryotes > Bacteria > Campylobacterota > Sulfurospirillum)
The steps and any description are KEGG's general ones. This genome's genes are matched to them by orthology.
Class: Cellular Processes > Cell motility

## Genes
- SHALO_1619: flagellar basal body P-ring formation protein FlgA [K02386]
- SHALO_2068: flagellar basal-body rod protein FlgB [K02387]
- SHALO_2067: flagellar basal-body rod protein FlgC [K02388]
- SHALO_3016: flagellar basal-body rod modification protein FlgD [K02389]
- SHALO_1948: flagellar basal-body rod protein FlgF [K02391]
- SHALO_1947: flagellar basal-body rod protein FlgG [K02392]
- SHALO_1456: flagellar L-ring protein FlgH [K02393]
- SHALO_1365: flagellar P-ring protein FlgI [K02394]
- SHALO_1366: peptidoglycan hydrolase FlgJ [K02395]
- SHALO_1369: flagellar hook-associated protein 1 [K02396]
- SHALO_1557: flagellar hook-associated protein 3 FlgL [K02397]
- SHALO_1720: flagellar biosynthesis protein FlhA [K02400]
- SHALO_0285: flagellar biosynthesis protein FlhB [K02401]
- SHALO_0381: RNA polymerase sigma factor FliA [K02405]
- SHALO_1361: flagellar hook-associated protein 2 [K02407]
- SHALO_2066: flagellar hook-basal body complex protein FliE [K02408]
- SHALO_0259: flagellar M-ring protein FliF [K02409]
- SHALO_0260: flagellar motor switch protein FliG [K02410]
- SHALO_0264: flagellar assembly protein FliH [K02411]
- SHALO_2775: flagellum-specific ATP synthase FliI [K02412; EC 7.4.2.8]
- SHALO_3015: flagellar hook-length control protein FliK [K02414]
- SHALO_3011: putative basal body-associated protein FliL [K02415]
- SHALO_0382: flagellar motor switch protein FliM [K02416]
- SHALO_0383: putative flagellar motor switch phosphatase FliY [K02417]
- SHALO_0707: flagellar motor switch protein FliN [K02417]
- SHALO_1387: flagellar biosynthesis protein FliP [K02419]
- SHALO_2937: flagellar biosynthesis protein FliQ [K02420]
- SHALO_0559: flagellar biosynthesis protein FliR [K02421]
- SHALO_1360: flagellar secretion chaperone FliS [K02422]
- SHALO_1337: flagellar motor rotation protein MotA [K02556]
- SHALO_1231: putative outer membrane protein [K02557]
- SHALO_1336: flagellar motor rotation protein MotB [K02557]
- SHALO_1949: RNA polymerase primary sigma factor [K03086]
- SHALO_0398: outer membrane protein FlgP [K09860]
- SHALO_0399: flagellar motility protein FlgQ [K24346]
